Retinol metabolism in Camarhynchus parvulus

Class: Cofactor metabolism. Proteins placed by automatic annotation (unreviewed entries).

Member: NADP-retinol dehydrogenase (EC 1.1.1.300). Genes: RDH10 (A0A8C3MV63)
  all-trans-retinol + NADP(+) = all-trans-retinal + NADPH + H(+) [RHEA:25033]
